Organism: Arabidopsis thaliana
Source: MapMan bin assignment (PLAZA 5.0)

Genes assigned to this bin (1):
- SQD1 (sulfoquinovosyldiacylglycerol 1)

MapMan bin: Lipid metabolism > galactolipid and sulfolipid biosynthesis > UDP-sulfoquinovose synthase
Identifier: 5.3.6
Parent bin: Lipid metabolism > galactolipid and sulfolipid biosynthesis
